Propanoate degradation in Pseudomonas brassicae

Class: Organic acid metabolism. Proteins placed by automatic annotation (unreviewed entries).

Member: 2-methylcitrate dehydratase (EC 4.2.1.79). Genes: prpD (G3436_06755, A0A6B3NRD2)
  (2S,3S)-2-methylcitrate = 2-methyl-cis-aconitate + H2O [RHEA:17725]
